L-lysine degradation via saccharopine pathway in Vicugna pacos

Class: Amino-acid degradation. Proteins placed by automatic annotation (unreviewed entries).

Sub-pathway: glutaryl-CoA from L-lysine
Step 6 of 6: dihydrolipoyllysine-residue succinyltransferase (EC 2.3.1.61). Genes: DLST (A0A6J3APG4)
  N(6)-[(R)-dihydrolipoyl]-L-lysyl-[protein] + succinyl-CoA = N(6)-[(R)-S(8)-succinyldihydrolipoyl]-L-lysyl-[protein] + CoA [RHEA:15213]
